# RNA processing > RNA 5'-end cap adding > CBP80-CBP20 mRNA Cap-Binding complex (CBC) > CBP80 component

Organism: Ostreococcus lucimarinus
Source: MapMan bin assignment (Mercator4 X4, Ensembl Plants 39)

Genes assigned to this bin (2):
- OSTLU_87731 (hypothetical protein)
- OSTLU_93003 (hypothetical protein)

Identifier: 16.1.3.1
Parent bin: RNA processing > RNA 5'-end cap adding > CBP80-CBP20 mRNA Cap-Binding complex (CBC)
